Protoheme biosynthesis in Tumebacillus avium

Class: Porphyrin-containing compound metabolism. Proteins placed by automatic annotation (unreviewed entries).

Member: coproporphyrinogen III oxidase (coproporphyrin-forming) (EC 1.3.3.15). Genes: CBW65_22640 (A0A1Y0IUL8)
  coproporphyrinogen III + 3 O2 = coproporphyrin III + 3 H2O2 [RHEA:43436]
Member: coproporphyrin ferrochelatase (EC 4.99.1.9). Genes: cpfC (CBW65_22645, A0A1Y0ISQ4)
  Fe-coproporphyrin III + 2 H(+) = coproporphyrin III + Fe(2+) [RHEA:49572]
